# Protein export - Eubacterium ventriosum
KEGG pathway evn03060
Organism: Eubacterium ventriosum (Prokaryotes > Bacteria > Clostridia > Eubacterium)
Derived from the reference map by orthology, which does not show that the pathway is active here.
Class: Genetic Information Processing > Folding, sorting and degradation

[Genes]
secY (NQ558_12835): preprotein translocase subunit SecY [K03076]
secG (NQ558_07015): preprotein translocase subunit SecG [K03075]
secA (NQ558_12540): preprotein translocase subunit SecA [K03070; EC 7.4.2.8]
ffh (NQ558_08345): signal recognition particle protein [K03106; EC 3.6.5.4]
ffs (NQ558_05425): signal recognition particle sRNA large type [K01983]
ftsY (NQ558_08330): signal recognition particle-docking protein FtsY [K03110]
